Organism: Aspergillus neoniger CBS 115656. Proteins placed by automatic annotation (unreviewed entries).

Sub-pathway: (R,R)-butane-2,3-diol from pyruvate
Step 2 of 3: acetolactate decarboxylase (EC 4.1.1.5). Genes: BO87DRAFT_399108 (A0A318YD97)
  (2S)-2-acetolactate + H(+) = (R)-acetoin + CO2 [RHEA:21580]

Pathway: (R,R)-butane-2,3-diol biosynthesis (polyol metabolism) in Aspergillus neoniger CBS 115656.
